Target: Tagln2
Organism: Rattus norvegicus (translated from human by orthology)
Identifier: A0A8I5ZRB4

Regulation collected from pathway and interaction resources:
Mapk1 activates Tagln2 [PhosphoSite, REACH, SIGNOR, Sparser, iPTMnet; PMID 30041673, 33898417]
Prkaca acts on Tagln2 [PhosphoSite, iPTMnet; PMID 21577206, 25844069]
Cdk14 inhibits Tagln2 [PhosphoSite, SIGNOR, iPTMnet; PMID 21577206]
Signalling regulators without a cited paper, each acts on Tagln2: Prkca [PhosphoSite, iPTMnet]
Signalling regulators without a cited paper, each activates Tagln2: Wee1 [PhosphoNetworks, Wang]
A0A0G2JSI8 regulates transcription of Tagln2 [HTRIdb; PMID 20610535]